Pathway: Tyrosine metabolism - Nocardia arthritidis
KEGG pathway nah00350
Organism: Nocardia arthritidis (Prokaryotes > Bacteria > Actinomycetota > Nocardia)
Genes are placed on KEGG's reference pathway by orthology. The organism may not use every step.
Only part of this genome's gene assignments is listed here.
Class: Metabolism > Amino acid metabolism

## Tyrosine degradation, tyrosine => homogentisate (module M00044, partly present)
(1) L-Tyrosine <=> 3-(4-Hydroxyphenyl)pyruvate. L-Tyrosine + 2-Oxoglutarate <=> 3-(4-Hydroxyphenyl)pyruvate + L-Glutamate (R00734, EC 2.6.1.1, 2.6.1.9). Catalysed by aspartate aminotransferase: F5544_23995; histidinol-phosphate aminotransferase: hisC (F5544_01130), F5544_14520, F5544_15860, F5544_21405, F5544_24260, F5544_44445; aspartate aminotransferase: F5544_09880.
(2) 3-(4-Hydroxyphenyl)pyruvate => Homogentisate. 3-(4-Hydroxyphenyl)pyruvate + Oxygen <=> Homogentisate + CO2 (R02521, EC 1.13.11.27). Catalysed by 4-hydroxyphenylpyruvate dioxygenase: hppD (F5544_40755).
(3) Homogentisate => 4-Maleylacetoacetate. Homogentisate + Oxygen <=> 4-Maleylacetoacetate (R02519, EC 1.13.11.5). Catalysed by homogentisate 1,2-dioxygenase: F5544_42210.
(4) 4-Maleylacetoacetate => 4-Fumarylacetoacetate. Reaction R03181.
(5) 4-Fumarylacetoacetate => Acetoacetate + Fumarate. Acetoacetate + Fumarate <=> 4-Fumarylacetoacetate + H2O (R01364, EC 3.7.1.2). Catalysed by fumarylacetoacetase: fahA (F5544_42215).

## Further reactions
* 3,4-Dihydroxy-L-phenylalanine => Dopamine. 3,4-Dihydroxy-L-phenylalanine <=> Dopamine + CO2 (R02080, EC 4.1.1.28). Catalysed by aromatic-L-amino-acid/L-tryptophan decarboxylase: F5544_09000, F5544_17480.
* 3,4-Dihydroxyphenylacetaldehyde => 3,4-Dihydroxyphenylacetate. 3,4-Dihydroxyphenylacetaldehyde + NAD+ + H2O <=> 3,4-Dihydroxyphenylacetate + NADH + H+ (R03300, EC 1.2.1.39). Catalysed by phenylacetaldehyde dehydrogenase: F5544_30770.
* L-Tyrosine => Tyramine. L-Tyrosine <=> Tyramine + CO2 (R00736, EC 4.1.1.28). Catalysed by aromatic-L-amino-acid/L-tryptophan decarboxylase: F5544_09000, F5544_17480.
* Tyramine => 4-Hydroxyphenylacetaldehyde. Tyramine + H2O + Oxygen <=> 4-Hydroxyphenylacetaldehyde + Ammonia + Hydrogen peroxide (R02382, EC 1.4.3.4). Catalysed by monoamine oxidase: F5544_23455, F5544_24895, F5544_35520, F5544_37160.
* 4-Hydroxyphenylacetaldehyde <=> 4-Hydroxyphenylacetate. 4-Hydroxyphenylacetaldehyde + NAD+ + H2O <=> 4-Hydroxyphenylacetate + NADH + H+ (R02695, EC 1.2.1.39). Catalysed by phenylacetaldehyde dehydrogenase: F5544_30770.
* Maleylpyruvate <=> 3-Fumarylpyruvate (R03868, EC 5.2.1.4). Catalysed by maleylpyruvate isomerase: F5544_01150.
* 3-Fumarylpyruvate => Pyruvate + Fumarate. 3-Fumarylpyruvate + H2O <=> Fumarate + Pyruvate (R01085, EC 3.7.1.5). Catalysed by acylpyruvate hydrolase: F5544_00265.
* L-Tyrosine => 3,4-Dihydroxy-L-phenylalanine. L-Tyrosine + Hydrogen peroxide <=> 3,4-Dihydroxy-L-phenylalanine + H2O (R12611, EC 1.11.2.6). Catalysed by L-tyrosine peroxygenase: F5544_09850.
* Succinate semialdehyde => Succinate. Succinate semialdehyde + NAD+ + H2O <=> Succinate + NADH + H+ (R00713, EC 1.2.1.16). Catalysed by succinate-semialdehyde dehydrogenase / glutarate-semialdehyde dehydrogenase: F5544_04785, F5544_17705, F5544_27045, F5544_40235.
* Succinate semialdehyde => Succinate. Succinate semialdehyde + NADP+ + H2O <=> Succinate + NADPH + H+ (R00714, EC 1.2.1.16, 1.2.1.79). Catalysed by succinate-semialdehyde dehydrogenase / glutarate-semialdehyde dehydrogenase: F5544_04785, F5544_17705, F5544_27045, F5544_40235.
* Dopamine => 3,4-Dihydroxyphenylacetaldehyde. Dopamine + H2O + Oxygen <=> 3,4-Dihydroxyphenylacetaldehyde + Ammonia + Hydrogen peroxide (R04300, EC 1.4.3.4). Catalysed by monoamine oxidase: F5544_23455, F5544_24895, F5544_35520, F5544_37160.
* 3-Methoxytyramine => 3-Methoxy-4-hydroxyphenylacetaldehyde. 3-Methoxytyramine + H2O + Oxygen <=> 3-Methoxy-4-hydroxyphenylacetaldehyde + Hydrogen peroxide + Ammonia (R04890, EC 1.4.3.4). Catalysed by monoamine oxidase: F5544_23455, F5544_24895, F5544_35520, F5544_37160.
* L-Noradrenaline => 3,4-Dihydroxymandelaldehyde. L-Noradrenaline + H2O + Oxygen <=> 3,4-Dihydroxymandelaldehyde + Ammonia + Hydrogen peroxide (R02532, EC 1.4.3.4). Catalysed by monoamine oxidase: F5544_23455, F5544_24895, F5544_35520, F5544_37160.
* L-Normetanephrine => 3-Methoxy-4-hydroxyphenylglycolaldehyde. L-Normetanephrine + H2O + Oxygen <=> 3-Methoxy-4-hydroxyphenylglycolaldehyde + Ammonia + Hydrogen peroxide (R04893, EC 1.4.3.4). Catalysed by monoamine oxidase: F5544_23455, F5544_24895, F5544_35520, F5544_37160.
* L-Adrenaline => 3,4-Dihydroxymandelaldehyde. L-Adrenaline + H2O + Oxygen <=> 3,4-Dihydroxymandelaldehyde + Methylamine + Hydrogen peroxide (R02919, EC 1.4.3.4). Catalysed by monoamine oxidase: F5544_23455, F5544_24895, F5544_35520, F5544_37160.
* L-Metanephrine => 3-Methoxy-4-hydroxyphenylglycolaldehyde. L-Metanephrine + H2O + Oxygen <=> 3-Methoxy-4-hydroxyphenylglycolaldehyde + Hydrogen peroxide + Methylamine (R04894, EC 1.4.3.4). Catalysed by monoamine oxidase: F5544_23455, F5544_24895, F5544_35520, F5544_37160.
* 3,4-Dihydroxyphenylethyleneglycol <=> 3,4-Dihydroxymandelaldehyde. 3,4-Dihydroxyphenylethyleneglycol + NAD+ <=> 3,4-Dihydroxymandelaldehyde + NADH + H+ (R04880, EC 1.1.1.1). Catalysed by alcohol dehydrogenase: F5544_23755; S-(hydroxymethyl)glutathione dehydrogenase / alcohol dehydrogenase: F5544_13920; alcohol dehydrogenase, propanol-preferring: F5544_20310, F5544_36310.
